A KEGG organism pathway
Organism: Geomonas paludis (Prokaryotes > Bacteria > Thermodesulfobacteriota > Geomonas)
Derived from the reference map by orthology, which does not show that the pathway is active here.

[Reactions]
* O-Phospho-4-hydroxy-L-threonine => 2-Amino-3-oxo-4-phosphonooxybutyrate. O-Phospho-4-hydroxy-L-threonine + NAD+ <=> 2-Amino-3-oxo-4-phosphonooxybutyrate + NADH + H+ (R05681, EC 1.1.1.262). Catalysed by 4-hydroxythreonine-4-phosphate dehydrogenase: pdxA (M1B72_20965).
* 2-Amino-3-oxo-4-phosphonooxybutyrate => 3-Amino-2-oxopropyl phosphate. 2-Amino-3-oxo-4-phosphonooxybutyrate <=> 3-Amino-2-oxopropyl phosphate + CO2 (R07406, EC 1.1.1.262). Catalysed by 4-hydroxythreonine-4-phosphate dehydrogenase: pdxA.
* 3-Amino-2-oxopropyl phosphate => Pyridoxine phosphate. 3-Amino-2-oxopropyl phosphate + 1-Deoxy-D-xylulose 5-phosphate <=> Pyridoxine phosphate + Orthophosphate + 2 H2O (R05838, EC 2.6.99.2). Catalysed by pyridoxine 5-phosphate synthase: M1B72_13265.
* O-Phospho-4-hydroxy-L-threonine => 4-Hydroxy-L-threonine. O-Phospho-4-hydroxy-L-threonine + H2O <=> 4-Hydroxy-L-threonine + Orthophosphate (R05086, EC 4.2.3.1). Catalysed by threonine synthase: thrC (M1B72_06210).

Name of this pathway: Vitamin B6 metabolism - Geomonas paludis
KEGG pathway gpl00750
Class: Metabolism > Metabolism of cofactors and vitamins
